Pathway: Sphingolipid metabolism - Paludibacter propionicigenes
KEGG pathway ppn00600
Organism: Paludibacter propionicigenes (Prokaryotes > Bacteria > Bacteroidota > Paludibacter)
Genes are placed on KEGG's reference pathway by orthology. The organism may not use every step.
Class: Metabolism > Lipid metabolism

## Reactions
Digalactosylceramide => Galactosylceramide. Digalactosylceramide + H2O <=> Galactosylceramide + D-Galactose (R04019, EC 3.2.1.22). Catalysed by alpha-galactosidase: Palpr_1630, Palpr_1815, Palpr_1626.
Glucosylceramide => N-Acylsphingosine. Glucosylceramide + H2O <=> D-Glucose + N-Acylsphingosine (R01498, EC 3.2.1.45). Catalysed by glucosylceramidase: Palpr_0237, Palpr_0238.
Lactosylceramide => Glucosylceramide. Lactosylceramide + H2O <=> Glucosylceramide + D-Galactose (R03355, EC 3.2.1.23). Catalysed by beta-galactosidase: Palpr_0075, Palpr_0579, Palpr_1633, Palpr_1817, Palpr_2137.
Gangliotriaosylceramide-II3 sulfate => Lactosylceramide sulfate. Gangliotriaosylceramide-II3 sulfate + H2O <=> Lactosylceramide sulfate + N-Acetyl-D-galactosamine (R12963, EC 3.2.1.52). Catalysed by hexosaminidase: Palpr_1197.
Globoside => alpha-D-Galactosyl-(1->4)-beta-D-galactosyl-(1->4)-beta-D-glucosyl-(1<->1)-ceramide. alpha-D-Galactosyl-(1->4)-beta-D-galactosyl-(1->4)-beta-D-glucosyl-(1<->1)-ceramide + N-Acetyl-D-galactosamine <=> Globoside + H2O (R04184, EC 3.2.1.52). Catalysed by hexosaminidase: Palpr_1197.
alpha-D-Galactosyl-(1->4)-beta-D-galactosyl-(1->4)-beta-D-glucosyl-(1<->1)-ceramide => Lactosylceramide. alpha-D-Galactosyl-(1->4)-beta-D-galactosyl-(1->4)-beta-D-glucosyl-(1<->1)-ceramide + H2O <=> D-Galactose + Lactosylceramide (R03618, EC 3.2.1.22). Catalysed by alpha-galactosidase: Palpr_1630, Palpr_1815, Palpr_1626.
N-Acetyl-D-galactosaminyl-(N-acetylneuraminyl)-D-galactosyl-D-glucosylceramide => GM3. N-Acetyl-D-galactosaminyl-(N-acetylneuraminyl)-D-galactosyl-D-glucosylceramide + H2O <=> GM3 + N-Acetyl-D-galactosamine (R04586, EC 3.2.1.52). Catalysed by hexosaminidase: Palpr_1197.
GA2 => Lactosylceramide. GA2 + H2O <=> Lactosylceramide + N-Acetyl-D-galactosamine (R03492, EC 3.2.1.52). Catalysed by hexosaminidase: Palpr_1197.
D-Glucosylsphingosine => Sphingosine. D-Glucosylsphingosine + H2O <=> D-Glucose + Sphingosine (R13178, EC 3.2.1.45). Catalysed by glucosylceramidase: Palpr_0237, Palpr_0238.
